Carbohydrate-active enzymes of one genome, by CAZy family (locus or protein name [GenBank protein]).
Glycoside Hydrolases (GH) in 41 proteins; GlycosylTransferases (GT) in 29 proteins; Carbohydrate Esterases (CE) in 11 proteins; Carbohydrate-Binding Modules (CBM) in 6 proteins

GH1 (8): CDIF1296T_00985 [AKP41872.1]; CDIF1296T_03221 (Ascb2) [AKP44038.1]; CDIF1296T_03188 (Bgla1) [AKP44006.1]; CDIF1296T_00584 (BglA) [AKP41476.1]; CDIF1296T_03165 (AscB) [AKP43983.1]; CDIF1296T_03211 (Bgla2) [AKP44028.1]; CDIF1296T_03189 (Ascb1) [AKP44007.1]; CDIF1296T_03229 (Acsb3) [AKP44046.1]
GH4 (4): CDIF1296T_01030 [AKP41917.1]; CDIF1296T_03025 (CelF) [AKP43844.1]; CDIF1296T_03140 (GlvA) [AKP43958.1]; CDIF1296T_02633 [AKP43468.1]
GH5 (2): CDIF1296T_00094 [AKP41043.1]; CDIF1296T_02673 [AKP43506.1]
GH13 (3): CDIF1296T_01052 [AKP41939.1]; CDIF1296T_03177 (TreA) [AKP43995.1]; CDIF1296T_00640 (MalL) [AKP41532.1]
GH18 (1): CDIF1296T_01503 [AKP42378.1]
GH23 (3): CDIF1296T_00435 [AKP41332.1]; CDIF1296T_03486 [AKP44294.1]; CDIF1296T_01204 [AKP42082.1]
GH31 (1): CDIF1296T_03151 [AKP43969.1]
GH32 (1): CDIF1296T_01937 (SacA) [AKP42793.1]
GH38 (3): CDIF1296T_03171 [AKP43989.1]; CDIF1296T_02696 [AKP43529.1]; CDIF1296T_03094 [AKP43912.1]
GH43+CBM91 (1): CDIF1296T_00095 [AKP41044.1]
GH65 (2): CDIF1296T_02291 (MapA) [AKP43137.1]; CDIF1296T_03228 [AKP44045.1]
GH73 (4): CDIF1296T_00387 [AKP41285.1]; CDIF1296T_01125 [AKP42009.1]; CDIF1296T_02290 [AKP43136.1]; CDIF1296T_01372 (AcD) [AKP42248.1]
GH113 (1): CDIF1296T_01123 [AKP42007.1]
GH123 (1): CDIF1296T_02674 [AKP43507.1]
GH170 (2): CDIF1296T_03128 [AKP43946.1]; CDIF1296T_03770 [AKP44567.1]
GH190 (1): CDIF1296T_00710 (SleC) [AKP41601.1]
GHnc (1): CDIF1296T_02296 [AKP43142.1]
GT1 (1): CDIF1296T_03215 [AKP44032.1]
GT2 (10): CDIF1296T_02912 [AKP43734.1]; CDIF1296T_03453 [AKP44262.1]; CDIF1296T_00450 [AKP41347.1]; CDIF1296T_02672 [AKP43505.1]; CDIF1296T_01121 [AKP42005.1]; CDIF1296T_02911 [AKP43733.1]; CDIF1296T_02910 (TuaG) [AKP43732.1]; CDIF1296T_00449 [AKP41346.1]; CDIF1296T_01293 [AKP42170.1]; CDIF1296T_02914 [AKP43736.1]
GT4 (2): CDIF1296T_02908 [AKP43730.1]; CDIF1296T_01010 [AKP41897.1]
GT5 (1): CDIF1296T_01050 (GlgA) [AKP41937.1]
GT28 (4): CDIF1296T_01410 [AKP42286.1]; CDIF1296T_02783 (MurG) [AKP43611.1]; CDIF1296T_00034 [AKP41029.1]; CDIF1296T_02864 [AKP43686.1]
GT32 (1): CDIF1296T_02916 [AKP43738.1]
GT35 (1): CDIF1296T_01051 (GlgP) [AKP41938.1]
GT44 (4): toxin B (TcdB) [AGG91581.1]; toxin A (TcdA) [AGG91516.1]; CDIF1296T_00824 (TcdA) [AKP41714.1]; CDIF1296T_00821 (TcdB) [AKP41711.1]
GT51 (2): CDIF1296T_00950 [AKP41837.1]; CDIF1296T_02512 [AKP43350.1]
GT119 (2): CDIF1296T_02784 (FtsW) [AKP43612.1]; CDIF1296T_01226 (MrdB) [AKP42104.1]
GT125 (1): CDIF1296T_02915 [AKP43737.1]
CE4 (9): CDIF1296T_02863 [AKP43685.1]; CDIF1296T_03361 [AKP44175.1]; CDIF1296T_01500 [AKP42375.1]; CDIF1296T_01595 [AKP42468.1]; CDIF1296T_03371 [AKP44184.1]; CDIF1296T_01630 [AKP42503.1]; CDIF1296T_02858 [AKP43680.1]; CDIF1296T_01514 [AKP42389.1]; CDIF1296T_02726 [AKP43559.1]
CE9 (2): CDIF1296T_01101 (NagA) [AKP41985.1]; CDIF1296T_03566 (AgaA) [AKP44370.1]
CBM34+GH13 (1): CDIF1296T_02293 [AKP43139.1]
CBM48+GH13 (1): CDIF1296T_02653 (GbeA) [AKP43486.1]
CBM50 (3): CDIF1296T_03691 [AKP44488.1]; CDIF1296T_00386 [AKP41284.1]; CDIF1296T_03820 [AKP44613.1]

The entry described above is Clostridioides difficile ATCC 9689 = DSM 1296.